L-tyrosine biosynthesis in Nesterenkonia aurantiaca

Class: Amino-acid biosynthesis. Proteins placed by automatic annotation (unreviewed entries).

Sub-pathway: (4-hydroxyphenyl)pyruvate from prephenate (NAD(+) route)
Step 1 of 1: prephenate dehydrogenase (EC 1.3.1.12). Genes: EV640_104222 (A0A4R7G4A8)
  prephenate + NAD(+) = 3-(4-hydroxyphenyl)pyruvate + CO2 + NADH [RHEA:13869]
